# Redox homeostasis > thiol-based redox regulation > methionine sulfoxide reductase activities > methionine S-enantiomer sulfoxide reductase (MsrA)

Organism: Arabidopsis thaliana
Source: MapMan bin assignment (PLAZA 5.0)

Genes assigned to this bin (5):
- PMSR2 (peptidemethionine sulfoxide reductase 2)
- PMSR4 (peptide met sulfoxide reductase 4)
- PMSR1 (peptidemethionine sulfoxide reductase 1)
- PMSR3 (peptidemethionine sulfoxide reductase 3)
- MSRA5 (Peptide methionine sulfoxide reductase family protein)

Identifier: 10.4.4.1
Parent bin: Redox homeostasis > thiol-based redox regulation > methionine sulfoxide reductase activities
